Porphyrin and chlorophyll metabolism in Pseudomonas guariconensis
Subsystem of 1288410.14 (emmamglass/ProbioticsAndWomensHealth), a genome-scale metabolic model of Pseudomonas guariconensis. It holds 50 reactions and 61 genes.
The model file names no subsystems; reactions are grouped by the subsystem or pathway that their identifiers have in BiGG, VMH, KEGG or MetaCyc, so a group may be only a fragment of its pathway.
Identifiers like ppu:PP_5074 are KEGG genes, often of other species, which seem to stand in for this genome's matching genes.

reaction | equation | compartment | EC | gene rule | PMID
rxn35415_c: RXN-10642 | UroporphyrinogenI + 4 H+ => CoproporphyrinogenI + 4 CO2 | cytosol | 4.1.1.37 | ppu:PP_5074 | -
rxn38087_c: CobT | Dimethylbenzimidazole + Nicotinate ribonucleotide <=> Niacin + alpha-Ribazole 5'-phosphate + H+ | cytosol | 2.4.2.21 | ppuh:B479_06430 or bpsa:BBU_1201 or bpl:BURPS1106A_1037 | -
rxn03150_c: alpha-ribazole 5-phosphate phosphatase | H2O + alpha-Ribazole 5'-phosphate => alpha-Ribazole + Phosphate | cytosol | 3.1.3.73 | ido:I598_0325 or pput:L483_05955 or thep:DYI95_010310 | -
rxn19322_c: Cobs | alpha-Ribazole + Adenosylcobinamide-GDP <=> H+ + GMP + Calomide | cytosol | 2.7.8.26 | psec:CCOS191_1325 | -
rxn08194_c: Atp:Cob(I)Alamin Co-Beta-Adenosyltransferase | Cbl + ATP <=> Calomide + Triphosphate | cytosol | 2.5.1.17 | pen:PSEEN4473 or ppt:PPS_1323 | -
rxn05029_c: ATP:cobinamide Cobeta-adenosyltransferase | Cobinamide + ATP <=> Triphosphate + Adenosyl cobinamide | cytosol | 2.5.1.17 | pen:PSEEN4473 or ppt:PPS_1323 | -
rxn03535_c: ATP:cob(I)yrinic acid-a,c-diamide Cobeta-adenosyltransferase | Cob(I)yrinate diamide + ATP <=> Adenosyl cobyrinate diamide + Triphosphate | cytosol | 2.5.1.17 | pen:PSEEN4473 or ppt:PPS_1323 | -
rxn03540_c: adenosylcobyric acid synthase (glutamine-hydrolysing) | Adenosyl cobyrinate diamide + 4 H2O + 4 ATP + 4 L-Glutamine <=> Adenosylcobyric acid + 4 ADP + 4 Phosphate + 4 L-Glutamate + 4 H+ | cytosol | 6.3.5.10 | psv:PVLB_06070 | -
rxn06979_c: Cobyrinate:L-Glutamine Amido-Ligase (Adp-Forming) | Cobyrinate + 2 H2O + 2 ATP + 2 L-Glutamine <=> 2 ADP + 2 Phosphate + 2 L-Glutamate + 2 H+ + Cob(II)yrinate diamide | cytosol | 6.3.5.11 | ppuh:B479_06400 | -
rxn06887_c: rxn06887 | Hydrogenobyrinate + 2 H2O + 2 ATP + 2 L-Glutamine <=> 2 ADP + 2 Phosphate + 2 L-Glutamate + 2 H+ + Hydrogenobyrinate diamide | cytosol | 6.3.5.9 | ppuh:B479_06400 | -
rxn10476_c: Hydrogenobyrinic-Acid-A,C-Diamide:Cobalt Cobalt-Ligase (Adp-Forming) | Co2+ + Hydrogenobyrinate diamide + H2O + ATP <=> Cob(II)yrinate diamide + ADP + Phosphate + 5 H+ | cytosol | 6.6.1.2 | pen:PSEEN2433 | -
rxn24142_c: Adenosylcobinamide-Phosphate Synthase | (R)-1-Aminopropan-2-yl phosphate + ATP + Adenosylcobyric acid <=> Adenosyl cobinamide phosphate + ADP + Phosphate + H+ | cytosol | 6.3.1.10 | psv:PVLB_06060 or pen:PSEEN1382 or thv:ADU37_CDS17790 or metp:C1M51_02610 | -
rxn04413_c: rxn04413 | GTP + Adenosyl cobinamide <=> GDP + H+ + Adenosyl cobinamide phosphate | cytosol | 2.7.1.156 | ppuh:B479_06425 | -
rxn03537_c: Adenosyl cobinamide phosphate guanyltransferase | GTP + Adenosyl cobinamide phosphate <=> Adenosylcobinamide-GDP + PPi | cytosol | 2.7.7.62 | ppuh:B479_06425 | -
rxn03536_c: Adenosyl cobinamide kinase | Adenosyl cobinamide + ATP <=> Adenosyl cobinamide phosphate + ADP + H+ | cytosol | 2.7.1.156 | ppuh:B479_06425 | -
rxn05054_c: adenosylcobyric acid:(R)-1-aminopropan-2-ol ligase (ADP-forming) | 1-Aminopropan-2-ol + ATP + Adenosylcobyric acid <=> Adenosyl cobinamide + ADP + Phosphate + H+ | cytosol | 6.3.1.10 | psv:PVLB_06060 or pen:PSEEN1382 or thv:ADU37_CDS17790 or metp:C1M51_02610 | -
rxn04047_c: precorrin-3B C17-methyltransferase | Cobalt-precorrin 3 + S-Adenosyl-L-methionine <=> Cobalt-precorrin 4 + S-Adenosyl-homocysteine + H+ | cytosol | 2.1.1.131 | ppun:PP4_48960 | -
rxn03513_c: S-Adenosyl-L-methionine:precorrin-3B C17-methyltransferase | Precorrin 3B + S-Adenosyl-L-methionine <=> Precorrin 4 + S-Adenosyl-homocysteine + 2 H+ | cytosol | 2.1.1.131 | ppun:PP4_48960 | -
rxn03491_c: S-Adenosyl-L-Methionine:1-Precorrin-6Y C5,15-Methyltransferase (C-12-Decarboxylating) | Precorrin 6B + 2 S-Adenosyl-L-methionine <=> Precorrin 8 + CO2 + 2 S-Adenosyl-homocysteine + 2 H+ | cytosol | 2.1.1.132 | ppv:NJ69_21750 | -
rxn07587_c: S-Adenosyl-L-Methionine:Cobalt-Precorrin-5B (C1)-Methyltransferase | S-Adenosyl-L-methionine + Cobalt-precorrin 5B <=> S-Adenosyl-homocysteine + H+ + Cobalt-precorrin 6 | cytosol | 2.1.1.195 | fpr:FP2_02770 or fpra:CG447_11805 or ppt:PPS_4675 or fpa:FPR_29210 or pth:PTH_0951 | -
rxn03534_c: Precorrin 5 <=> Precorrin 6X | Precorrin 5 + H2O + S-Adenosyl-L-methionine <=> S-Adenosyl-homocysteine + Acetate + 2 H+ + Precorrin 6A | cytosol | 2.1.1.152 | psec:CCOS191_2416 | -
rxn02775_c: S-Adenosyl-L-methionine:precorrin-4 C20-methyltransferase | Precorrin 2 + S-Adenosyl-L-methionine <=> Precorrin 3A + S-Adenosyl-homocysteine + H+ | cytosol | 2.1.1.130 | ppu:PP_4827 | -
rxn14270_c: S-adenosyl-L-methionine:cobalt-factor-II C20-methyltransferase | S-Adenosyl-L-methionine + Cobalt-precorrin 2 <=> Cobalt-factor III + S-Adenosyl-homocysteine + H+ | cytosol | 2.1.1.151 | ppu:PP_4827 | -
rxn35413_c: Uroporphyrinogen Methyltransferase | 2 S-Adenosyl-L-methionine + UroporphyrinogenIII <=> 2 S-Adenosyl-homocysteine + H+ + Precorrin 2 | cytosol | 2.1.1.107 | psv:PVLB_01170 or fmy:HO273_02705 or psec:CCOS191_3305 | -
rxn03514_c: S-adenosyl-L-methionine:precorrin-4 C11 methyltransferase | S-Adenosyl-L-methionine + Precorrin 4 <=> Precorrin 5 + S-Adenosyl-homocysteine + H+ | cytosol | 2.1.1.133 | psec:CCOS191_2292 | -
rxn30072_c: Precorrin-4 C11-Methyltransferase | S-Adenosyl-L-methionine + Cobalt-precorrin 4 <=> S-Adenosyl-homocysteine + Cobalt-precorrin 5 | cytosol | 2.1.1.133 | psec:CCOS191_2292 | -
rxn30256_c: Cobalt-Precorrin5A Hydrolase | Cobalt-precorrin 5 + H2O <=> Cobalt-precorrin 5B + H+ + Acetaldehyde | cytosol | 3.7.1.12 | ppun:PP4_48960 or ppuh:B479_14305 | -
rxn02774_c: S-Adenosyl-L-methionine:uroporphyrin-III C-methyltransferase | NAD + Precorrin 2 <=> NADH + 2 H+ + Sirohydrochlorin | cytosol | 1.3.1.76 | fmy:HO273_02705 or psec:CCOS191_3305 | -
rxn37661_c: Anaerobic Cobalt Chelatase | Sirohydrochlorin + Co2+ <=> Cobalt-precorrin 2 + 2 H+ | cytosol | 4.99.1.3 | kal:KALB_1452 | -
rxn28987_c: Sirohydrochlorin Ferrochelatase | Sirohydrochlorin + Fe2+ <=> Siroheme + 2 H+ | cytosol | 4.99.1.4 | fmy:HO273_02705 or psec:CCOS191_3305 | -
rxn03532_c: precorrin-3A,NADH:oxygen oxidoreductase (20-hydroxylating) | Precorrin 3A + NADH + O2 + 2 H+ <=> H2O + NAD + Precorrin 3B | cytosol | 1.14.13.83 | pmon:X969_23050 | -
rxn03492_c: precorrin-6Y:NADP+ oxidoreductase | NADP + Precorrin 6B <=> Precorrin 6A + NADPH + H+ | cytosol | 1.3.1.54 | ppun:PP4_49020 | -
rxn04050_c: precorrin-6A reductase | Cobalt-precorrin 6 + NADPH + 2 H+ <=> Cobalt-precorrin 6B + NADP | cytosol | 1.3.1.54 | ppun:PP4_49020 | -
rxn03512_c: Precorrin 8X 11,12-methylmutase | 3 H+ + Precorrin 8 <=> Hydrogenobyrinate | cytosol | 5.4.1.2, 5.4.99.61 | psv:PVLB_03060 | -
rxn15923_c: 3-vinylbacteriochlorophyllide-a:ferredoxin oxidoreductase | Chlorophyllide + 2 H+ + Reducedferredoxin <=> 2-deacetyl-2-vinyl bacteriochlorophyllide a + Oxidizedferredoxin | cytosol | - | meti:DK427_17895 | -
rxn15930_c: 3-hydroxyethylbacteriochlorophyllide-a:ferredoxin oxidoreductase | 2-devinyl-2-hydroxyethylchlorophyllide a + 2 H+ + Reducedferredoxin <=> 3-Hydroxyethylbacteriochlorophyllide a + Oxidizedferredoxin | cytosol | - | meti:DK427_17895 | -
rxn01724_c: Bilirubin:oxygen oxidoreductase | 2 Bilirubin + O2 => 2 Biliverdin + 2 H2O | cytosol | 1.3.3.5 | pue:FV140_01735 | -
rxn31826_c: Ferroxidase, Iron Ii:Oxygen Oxidoreductase | 4 Fe2+ + O2 + 4 H+ <=> 4 fe3 + 2 H2O | cytosol | 1.16.3.1 | msd:MYSTI_00116 or ppuh:B479_23735 or pmos:O165_026420 or ppt:PPS_4173 or dvn:HQ394_11640 or txi:TH3_14525 | -
rxn04052_c: precorrin-8X methylmutase | Cobalt-precorrin 8 <=> H+ + Cobyrinate | cytosol | 5.4.1.2, 5.4.99.60 | psv:PVLB_03060 | -
rxn38136_c: (S)-4-Amino-5-oxopentanoate 4,5-aminomutase | L-Glutamate1-semialdehyde <=> 5-Aminolevulinate | cytosol | 5.4.3.8 | ami:Amir_3134 or psv:PVLB_03190 | -
rxn28081_c: 5-Aminolevulinate hydro-lyase(adding 5-aminolevulinate and | 2 5-Aminolevulinate => 2 H2O + H+ + Porphobilinogen | cytosol | 4.2.1.24 | ppg:PputGB1_2870 | -
rxn30743_c: (4-[2-carboxyethyl]-3-[carboxymethyl]pyrrol-2-yl)methyltransferase (hydrolysing) | 4 Porphobilinogen + H2O => 4 NH3 + Hydroxymethylbilane | cytosol | 2.5.1.61, 4.3.1.8 | psv:PVLB_01160 | -
rxn31104_c: Hydroxymethylbilane hydro-lyase(cyclizing) | Hydroxymethylbilane <=> UroporphyrinogenIII + H2O | cytosol | 4.2.1.75 | ppg:PputGB1_0212 | -
rxn27432_c: Uroporphyrinogen Iii Decarboxylase | 4 H+ + UroporphyrinogenIII => CoproporphyrinogenIII + 4 CO2 | cytosol | 4.1.1.37 | ppu:PP_5074 | -
rxn32318_c: Coproporphyrinogen-Iii:S-Adenosyl-L-Methionine Oxidoreductase(Decarboxylating) | 2 S-Adenosyl-L-methionine + CoproporphyrinogenIII <=> ProtoporphyrinogenIX + 2 5'-Deoxyadenosine + 2 CO2 + 2 L-Methionine | cytosol | 1.3.98.3, 1.3.99.22 | cap:CLDAP_23350 or mox:DAMO_2121 or pmos:O165_004160 | -
rxn31241_c: Protoporphyrinogen Oxidase (Ppox) | 3 O2 + 2 ProtoporphyrinogenIX <=> 6 H2O + 2 Protoporphyrin | cytosol | 1.3.3.4 | rud:TH61_01055 | -
rxn38539_c: Magnesium-protoporphyrin IX chelatase | Mg + Protoporphyrin + H2O + ATP <=> Mg-protoporphyrin IX + ADP + Phosphate + 3 H+ | cytosol | 6.6.1.1 | cij:WG74_05010 or hch:HCH_06466 or ppuh:B479_12460 or mka:MK0192 | -
rxn30378_c: FCLT | Protoporphyrin + Fe2+ <=> Heme + 2 H+ | cytosol | 4.99.1.1 | ppud:DW66_0763 | -
rxn38143_c: Heme O Biosynthesis | Heme + Farnesyldiphosphate + H2O <=> hemeO + PPi + H+ | cytosol | 2.5.1.- | ppw:PputW619_0130 or pput:L483_04115 | -
rxn25989_c: Coproporphyrinogen Iii Oxidase | O2 + 2 H+ + CoproporphyrinogenIII => 2 H2O + 2 CO2 + ProtoporphyrinogenIX | cytosol | 1.3.3.3 | pmos:O165_023895 | -